# Hippo signaling pathway - fly - Oncorhynchus keta (chum salmon)
KEGG pathway oke04391
Organism: Oncorhynchus keta (chum salmon) (Eukaryotes > Animals > Fishes > other Teleostei)
Derived from the reference map by orthology, which does not show that the pathway is active here.
Class: Environmental Information Processing > Signal transduction

Interactions and regulation (reference wiring, genes placed by orthology):
  Key: -> activation, -| inhibition, => induced expression, =| repressed expression, --- binding, -+- dissociation, ..> indirect effect, -/- lost interaction, ... state change.
  dchs1b group (dchs1b, dchs2, 118374102 [DCHS1_2], 118395428 [DCHS1_2]) --- 118363553 [FAT4]
  118365469 [CSNK1E]/118384598 [CSNK1E]/118402976 [CSNK1E] -> 118363553 [FAT4] (phosphorylation)
  118377225 [LLGL]/118399216 [LLGL] -| prkci/118376406 [PRKCI]
  actb1 group (actb1, 118378045 [ACTB_G1], 127906063 [ACTB_G1], 127920349 [ACTB_G1], 127922739 [ACTB_G1], 127930172 [ACTB_G1], 127930173 [ACTB_G1]) -| 118371551 [LATS1_2] group (118371551 [LATS1_2], 118386253 [LATS1_2], 118386824 [LATS1_2], 118398728 [LATS1_2]) (indirect effect)
  rereb group (rereb, 118377411 [RERE], 118377891 [RERE], 118400462 [RERE]) --- 118363553 [FAT4]
  tp63/118380369 [TP63] -> 118374322 [STK3]/118375478 [STK3]
  118374322 [STK3]/118375478 [STK3] -> 118371551 [LATS1_2] group (phosphorylation)
  mapk9 group (mapk9, 118357754 [JNK], 118367713 [JNK], 118369466 [JNK], 118373295 [JNK], 118375883 [JNK], 118387819 [JNK], 118402372 [JNK]) -| 118371551 [LATS1_2] group (indirect effect)
  nf2b/nf2a --- wwc1/118390056 [WWC1]
  nf2b/nf2a -> sav1/118373684 [SAV1]
  wwc1/118390056 [WWC1] -> sav1/118373684 [SAV1]
  118358769 [TEAD] group (118358769 [TEAD], 118359182 [TEAD], 118388238 [TEAD], 118393838 [TEAD], 118395876 [TEAD], 118396226 [TEAD], 118399957 [TEAD], 118401021 [TEAD]) => mych group (mych, 118361486 [MYC], 118370058 [MYC], 118373368 [MYC], 118402411 [MYC]); wwc1/118390056 [WWC1]; 118394046 [CRB]; wnt1/118360379 [WNT1]
  118394046 [CRB] --- 118394046 [CRB]
  118364588 [AJUBA] -| sav1/118373684 [SAV1]; 118371551 [LATS1_2] group
  tshz3b group (tshz3b, tshz3a, 118360019 [TSHZ], 118360738 [TSHZ], 118367303 [TSHZ], 118370573 [TSHZ], 118373118 [TSHZ], 118395820 [TSHZ], 118399416 [TSHZ], 127914277 [TSHZ]) => mych group

Genes:
  wnt1 (118360105): wingless-type MMTV integration site family, member 1 [K03209]
  118360379: wingless-type MMTV integration site family, member 1 [K03209]
  118386581: serine/threonine-protein phosphatase 2A 65 kDa regulatory subunit A beta isoform [K03456]
  ppp2r1bb (118397073): serine/threonine-protein phosphatase 2A 65 kDa regulatory subunit A beta isoform [K03456]
  118361156: partitioning defective 3 homolog isoform X1 [K04237]
  pard3ab (118394593): par-3 family cell polarity regulator alpha, b isoform X1 [K04237]
  118402172: LOW QUALITY PROTEIN: partitioning defective 3 homolog [K04237]
  118358298: serine/threonine-protein phosphatase 2A 55 kDa regulatory subunit B alpha isoform-like [K04354]
  118363958: serine/threonine-protein phosphatase 2A 55 kDa regulatory subunit B beta isoform-like isoform X1 [K04354]
  118369735: serine/threonine-protein phosphatase 2A 55 kDa regulatory subunit B delta isoform-like [K04354]
  118375581: serine/threonine-protein phosphatase 2A 55 kDa regulatory subunit B beta isoform-like isoform X3 [K04354]
  118376338: serine/threonine-protein phosphatase 2A 55 kDa regulatory subunit B beta isoform isoform X1 [K04354]
  118377448: serine/threonine-protein phosphatase 2A 55 kDa regulatory subunit B beta isoform-like isoform X1 [K04354]
  118379346: serine/threonine-protein phosphatase 2A 55 kDa regulatory subunit B alpha isoform [K04354]
  118385230: serine/threonine-protein phosphatase 2A 55 kDa regulatory subunit B alpha isoform-like [K04354]
  ppp2r2ab (118387598): serine/threonine-protein phosphatase 2A 55 kDa regulatory subunit B alpha isoform isoform X1 [K04354]
  118390845: serine/threonine-protein phosphatase 2A 55 kDa regulatory subunit B beta isoform isoform X1 [K04354]
  118400097: serine/threonine-protein phosphatase 2A 55 kDa regulatory subunit B delta isoform [K04354]
  127920345: serine/threonine-protein phosphatase 2A 55 kDa regulatory subunit B gamma isoform-like [K04354]
  127928162: serine/threonine-protein phosphatase 2A 55 kDa regulatory subunit B beta isoform-like isoform X1 [K04354]
  118361486: transcriptional regulator Myc-like [K04377]
  118370058: transcriptional regulator Myc-2-like [K04377]
  118373368: transcriptional regulator Myc [K04377]
  mych (118388909): myelocytomatosis oncogene homolog [K04377]
  118402411: transcriptional regulator Myc-B [K04377]
  118376385: serine/threonine-protein phosphatase 2A catalytic subunit alpha isoform-like isoform X2 [K04382; EC 3.1.3.16]
  ppp2cb (118387273): serine/threonine-protein phosphatase 2A catalytic subunit beta isoform [K04382; EC 3.1.3.16]
  118389829: serine/threonine-protein phosphatase 2A catalytic subunit alpha isoform-like isoform X1 [K04382; EC 3.1.3.16]
  118390899: serine/threonine-protein phosphatase 2A catalytic subunit alpha isoform-like [K04382; EC 3.1.3.16]
  118393613: serine/threonine-protein phosphatase 2A catalytic subunit beta isoform-like [K04382; EC 3.1.3.16]
  118374322: serine/threonine-protein kinase 3 [K04412]
  118375478: serine/threonine-protein kinase 3 [K04412]
  118357754: mitogen-activated protein kinase 8-like isoform X1 [K04440; EC 2.7.11.24]
  118367713: mitogen-activated protein kinase 8 isoform X1 [K04440; EC 2.7.11.24]
  118369466: mitogen-activated protein kinase 8 isoform X1 [K04440; EC 2.7.11.24]
  118373295: mitogen-activated protein kinase 10-like isoform X1 [K04440; EC 2.7.11.24]
  118375883: mitogen-activated protein kinase 9-like isoform X1 [K04440; EC 2.7.11.24]
  mapk9 (118385734): mitogen-activated protein kinase 9 [K04440; EC 2.7.11.24]
  118387819: mitogen-activated protein kinase 10 isoform X1 [K04440; EC 2.7.11.24]
  118402372: mitogen-activated protein kinase 8-like isoform X1 [K04440; EC 2.7.11.24]
  118377411: arginine-glutamic acid dipeptide repeats protein-like isoform X1 [K05628]
  118377891: arginine-glutamic acid dipeptide repeats protein-like isoform X1 [K05628]
  rereb (118388765): arginine-glutamic acid dipeptide repeats protein isoform X1 [K05628]
  118400462: arginine-glutamic acid dipeptide repeats protein-like isoform X1 [K05628]
  118378045: actin, non-muscle 6.2-like [K05692]
  127906063: actin, non-muscle 6.2-like [K05692]
  127920349: actin, non-muscle 6.2 isoform X1 [K05692]
  127922739: actin, cytoplasmic 1 [K05692]
  actb1 (127928265): actin, cytoplasmic 1 [K05692]
  127930172: actin, non-muscle 6.2-like [K05692]
  127930173: actin, non-muscle 6.2 [K05692]
  118376406: protein kinase C iota type-like isoform X1 [K06069; EC 2.7.11.13]
  prkci (118394952): protein kinase C iota type [K06069; EC 2.7.11.13]
  118362786: protein PALS1-like [K06091]
  118370796: protein PALS1-like [K06091]
  pals1a (118374230): protein PALS1 [K06091]
  118387151: protein PALS1-like [K06091]
  118359537: partitioning defective 6 homolog beta-like [K06093]
  118399450: partitioning defective 6 homolog gamma-like [K06093]
  118377225: LLGL scribble cell polarity complex component 2-like isoform X1 [K06094]
  118399216: LLGL scribble cell polarity complex component 2-like isoform X1 [K06094]
  118392709: multiple PDZ domain protein-like isoform X1 [K06095]
  118384956: 14-3-3 protein epsilon-like isoform X1 [K06630]
  118389912: 14-3-3 protein epsilon [K06630]
  118390948: 14-3-3 protein epsilon-like isoform X1 [K06630]
  118397230: 14-3-3 protein epsilon-like isoform X1 [K06630]
  118371551: serine/threonine-protein kinase LATS2-like [K08791; EC 2.7.11.1]
  118386253: serine/threonine-protein kinase LATS2-like [K08791; EC 2.7.11.1]
  118386824: serine/threonine-protein kinase LATS1-like isoform X1 [K08791; EC 2.7.11.1]
  118398728: serine/threonine-protein kinase LATS1-like [K08791; EC 2.7.11.1]
  118365469: casein kinase I [K08960; EC 2.7.11.1]
  118384598: casein kinase I-like [K08960; EC 2.7.11.1]
  118402976: casein kinase I-like [K08960; EC 2.7.11.1]
  118360019: teashirt homolog 2 isoform X1 [K09236]
  118360738: teashirt homolog 2-like [K09236]
  118367303: teashirt homolog 1-like [K09236]
  118370573: teashirt homolog 1-like [K09236]
  tshz3b (118372184): LOW QUALITY PROTEIN: teashirt homolog 3b [K09236]
  118373118: teashirt homolog 3-like isoform X1 [K09236]
  118395820: teashirt homolog 3-like [K09236]
  118399416: teashirt homolog 1-like [K09236]
  tshz3a (118401074): teashirt homolog 3 [K09236]
  127914277: teashirt homolog 1-like [K09236]
  118358769: transcriptional enhancer factor TEF-3-like [K09448]
  118359182: transcriptional enhancer factor TEF-1 isoform X1 [K09448]
  118388238: transcriptional enhancer factor TEF-5-like isoform X1 [K09448]
  118393838: transcriptional enhancer factor TEF-1 isoform X1 [K09448]
  118395876: transcriptional enhancer factor TEF-1-like isoform X1 [K09448]
  118396226: LOW QUALITY PROTEIN: transcriptional enhancer factor TEF-3-like [K09448]
  118399957: transcriptional enhancer factor TEF-5-like isoform X5 [K09448]
  118401021: transcriptional enhancer factor TEF-1-like isoform X1 [K09448]
  118380369: tumor protein 63-like [K10149]
  tp63 (118382748): tumor protein 63 [K10149]
  118361441: 14-3-3 protein beta/alpha-2-like [K16197]
  118362312: 14-3-3 protein zeta-like [K16197]
  118368487: 14-3-3 protein beta/alpha-1-like [K16197]
  ywhaba (118370029): 14-3-3 protein beta/alpha-A [K16197]
  118379379: 14-3-3 protein beta/alpha-2 [K16197]
  118383813: 14-3-3 protein beta/alpha-A-like [K16197]
  118386676: 14-3-3 protein zeta-like [K16197]
  118388894: 14-3-3 protein beta/alpha-1-like [K16197]
  118398811: 14-3-3 protein zeta-like [K16197]
  118374102: protocadherin-16/23 [K16507]
  dchs1b (118379567): protocadherin-16/23 [K16507]
  dchs2 (118395350): protocadherin-16/23 [K16507]
  118395428: protocadherin-16/23 [K16507]
  118363553: protocadherin Fat 4 [K16669]
  118362351: palmitoyltransferase ZDHHC14-like isoform X1 [K16675; EC 2.3.1.225]
  118367233: palmitoyltransferase ZDHHC18-A-like isoform X1 [K16675; EC 2.3.1.225]
  118368441: palmitoyltransferase ZDHHC14-like isoform X1 [K16675; EC 2.3.1.225]
  118386566: palmitoyltransferase ZDHHC14-like isoform X1 [K16675; EC 2.3.1.225]
  118398044: palmitoyltransferase ZDHHC18-B-like isoform X2 [K16675; EC 2.3.1.225]
  118398805: palmitoyltransferase ZDHHC14-like isoform X1 [K16675; EC 2.3.1.225]
  118399473: palmitoyltransferase ZDHHC18-B-like isoform X1 [K16675; EC 2.3.1.225]
  118381706: lipoma-prefererred partner [K16676]
  118394046: protein crumbs homolog 1-like [K16681]
  118364588: Wilms tumor protein 1-interacting protein-like isoform X1 [K16682]
  nf2b (118385726): NF2, moesin-ezrin-radixin like (MERLIN) tumor suppressor b isoform X1 [K16684]
  nf2a (118393523): NF2, moesin-ezrin-radixin like (MERLIN) tumor suppressor a isoform X1 [K16684]
  118390056: protein KIBRA [K16685]
  wwc1 (118391132): protein KIBRA [K16685]
  sav1 (118362011): scaffold protein salvador [K16686]
  118373684: scaffold protein salvador [K16686]
  dlg5a (118366109): disks large homolog 5a [K24050]
  118369857: disks large homolog 5-like [K24050]
